One subsystem of AGORA2 Variovorax paradoxus H108, a genome-scale metabolic model of Variovorax paradoxus H108, version 2.01: 13 reactions and 14 genes.

reaction | equation | compartment | EC | gene rule | PMID
Cytosine Deaminase | cytosine + Water + proton => Ammonium + uracil | cytosol | 3.5.4.1 | APR47_RS39895 or APR47_RS41390 or APR47_RS22300 or APR47_RS22970 | -
Dihydropyrimidinase (5, 6-Dihydrouracil) | 5,6-dihydrouracil + Water => N-carbamoyl-beta-alaninate + proton | cytosol | 3.5.2.2 | APR47_RS41695 | -
B-Ureidopropionase | N-carbamoyl-beta-alaninate + Water + 2 proton => beta-alanine + Carbon dioxide + Ammonium | cytosol | 3.5.1.6 | APR47_RS01600 or APR47_RS02530 or APR47_RS10875 | -
Dihydropyrimidinase (Dihydrothymine) | 5,6-dihydrothymine + Water => 3-Ureidoisobutyrate + proton | cytosol | 3.5.2.2 | APR47_RS41695 | -
Beta-Ureidopropionase (D-3-Amino-Isobutanoate Forming) | 3-Ureidoisobutyrate + Water + 2 proton => D-3-Amino-isobutanoate + Carbon dioxide + Ammonium | cytosol | - | APR47_RS02530 or APR47_RS01600 or APR47_RS10875 | -
DUTP Diphosphatase | dUTP + Water => dUMP + proton + Diphosphate | cytosol | 3.6.1.-, 3.6.1.23, 3.6.1.9 | APR47_RS32280 | -
5-Nucleotidase (dUMP) | dUMP + Water => Deoxyuridine + hydrogenphosphate | cytosol | 3.1.3.5, 3.1.3.89 | (APR47_RS21130 or APR47_RS21890) or (APR47_RS02045 or APR47_RS05735) | -
5-Methylcytosine aminohydrolase | 5-Methylcytosine + Water + proton => Ammonium + Thymine | cytosol | 3.5.4.1 | APR47_RS22970 or APR47_RS22300 or APR47_RS41390 or APR47_RS39895 | -
Thymidine Phosphorylase | hydrogenphosphate + Thymidine <=> 2-Deoxy-D-ribose 1-phosphate + Thymine | cytosol | 2.4.2.2, 2.4.2.4 | APR47_RS24580 | -
5-Nucleotidase (UMP) | Water + UMP => hydrogenphosphate + Uridine | cytosol | 3.1.3.5 | APR47_RS21130 or APR47_RS21890 | -
5-Nucleotidase (dCMP) | dCMP + Water => Deoxycytidine + hydrogenphosphate | cytosol | 3.1.3.5, 3.1.3.89 | APR47_RS21130 or APR47_RS21890 | -
5-Nucleotidase (CMP) | CMP + Water => Cytidine + hydrogenphosphate | cytosol | 3.1.3.5, 3.1.3.91 | APR47_RS21130 or APR47_RS21890 | -
5-Nucleotidase (dTMP) | dTMP + Water => hydrogenphosphate + Thymidine | cytosol | 3.1.3.35, 3.1.3.5, 3.1.3.89 | APR47_RS21130 or APR47_RS21890 | -

Genes: APR47_RS02530, APR47_RS01600, APR47_RS10875, APR47_RS39895, APR47_RS41390, APR47_RS22300, APR47_RS22970, APR47_RS41695, APR47_RS32280, APR47_RS21130, APR47_RS21890, APR47_RS02045, APR47_RS05735, APR47_RS24580

Subsystem: Pyrimidine catabolism